One subsystem of AGORA2 Ruminococcus lactaris ATCC 29176, a genome-scale metabolic model of Ruminococcus lactaris ATCC 29176, version 2.01: 21 reactions and 18 genes.

- 7,8-dihydroneopterin 3-triphosphate(4-) + 3 H2O -> Dihydroneopterin + 2 H+ + 3 phosphate in the cytosol. alkaline phosphatase (Dihydroneopterin) (EC 3.1.3.1), encoded by 471875.6.peg.1248. MetaNetX MNXR603.
- Dihydroneopterin -> 2-Amino-4-hydroxy-6-hydroxymethyl-7,8-dihydropteridine + glycolaldehyde in the cytosol. dihydroneopterin aldolase (EC 4.1.2.25), encoded by 471875.6.1250_7.peg. MetaNetX MNXR1567.
- 2-Amino-4-hydroxy-6-hydroxymethyl-7,8-dihydropteridine + 4-Aminobenzoate -> Dihydropteroate + H2O in the cytosol. dihydropteroate synthase (EC 2.5.1.15), encoded by 471875.6.peg.1249. MetaNetX MNXR1587.
- ATP + Dihydropteroate + L-glutamate -> ADP + 7,8-Dihydrofolate + H+ + phosphate in the cytosol. dihydrofolate synthase (EC 6.3.2.12), encoded by 471875.6.1246_11_19.peg or 471875.6.2024_11_19.peg. MetaNetX MNXR32670.
- 7,8-Dihydrofolate + NADP+ <-> Folate + NADPH in the cytosol. dihydrofolate reductase (EC 1.5.1.3), encoded by 471875.6.peg.2323. MetaNetX MNXR2269.
- 7,8-Dihydrofolate + H+ + NADPH <-> NADP+ + 5,6,7,8-Tetrahydrofolate in the cytosol. Dihydrofolate Reductase (EC 1.5.1.3), encoded by 471875.6.2323_12.peg. Rhea 15012; KEGG R00939; MetaNetX MNXR97401.
- ATP + L-glutamate + 5,6,7,8-Tetrahydrofolate -> ADP + H+ + phosphate + Tetrahydrofolyl-[Glu](2) in the cytosol. TetrahydrofolateL-glutamate gamma-ligase (ADP-forming) (EC 6.3.2.17), encoded by 471875.6.1246_11_19.peg or 471875.6.2024_11_19.peg. MetaNetX MNXR82872.
- ATP + Formate + 5,6,7,8-Tetrahydrofolate -> 10-Formyltetrahydrofolate + ADP + phosphate in the cytosol. Formate-Tetrahydrofolate Ligase (EC 6.3.2.17), encoded by 471875.6.peg.2085. MetaNetX MNXR2319.
- 10-Formyltetrahydrofolate + ATP + 4 L-glutamate -> 10-formyltetrahydrofolate-[Glu](5) + ADP + 3 H2O + H+ + phosphate in the cytosol. Folylpolyglutamate Synthetase (10Fthf) (EC 6.3.2.17), encoded by (471875.6.peg.1246 and 471875.6.peg.2024) or (471875.6.peg.1246 and 471875.6.peg.2024). MetaNetX MNXR81305.
- H2O + 5,10-Methenyltetrahydrofolate <-> 10-Formyltetrahydrofolate + H+ in the cytosol. Methenyltetrahydrofolate Cyclohydrolase (EC 3.5.4.9), encoded by 471875.6.peg.2085 and 471875.6.peg.2086. Rhea 23703; KEGG R01655; MetaNetX MNXR101748.
- 2-Amino-4-hydroxy-6-hydroxymethyl-7,8-dihydropteridine + ATP -> 2-Amino-4-hydroxy-6-hydroxymethyl-7,8-dihydropteridine diphosphate + AMP + H+ in the cytosol. 2-amino-4-hydroxy-6-hydroxymethyldihydropteridine diphosphokinase (EC 2.7.6.3), encoded by 471875.6.1250_7.peg. MetaNetX MNXR55638.
- 2-Amino-4-hydroxy-6-hydroxymethyl-7,8-dihydropteridine diphosphate + 4-Aminobenzoate -> Dihydropteroate + Diphosphate in the cytosol. dihydropteroate synthase (EC 2.5.1.15), encoded by 471875.6.1249.peg. MetaNetX MNXR69004.
- meso-2,6-Diaminoheptanedioate + H2O + NADP+ <-> H+ + L-2-Amino-6-oxopimelate + NADPH + Ammonium in the cytosol. Meso-diaminopimelate D-dehydrogenase (EC 1.4.1.16), encoded by 471875.6.482.peg. MetaNetX MNXR93769.
- 7,8-dihydroneopterin 3-triphosphate(4-) + H2O -> Dihydroneopterin monophosphate + H+ + Diphosphate in the cytosol. Dihydroneopterin triphosphate pyrophosphatase (EC 3.6.1.-), encoded by 471875.6.1248_6.peg. MetaNetX MNXR1717.
- 5-formyltetrahydrofolate(2-) + ATP -> ADP + 5,10-Methenyltetrahydrofolate + phosphate in the cytosol. 5-Formethyltetrahydrofolate Cyclo-Ligase (EC 6.3.3.2), encoded by 471875.6.peg.749. Rhea 10491; KEGG R02301; MetaNetX MNXR99668.
- 5,10-Methylenetetrahydrofolate + NADP+ <-> 5,10-Methenyltetrahydrofolate + NADPH in the cytosol. Methylenetetrahydrofolate Dehydrogenase (NADP) (EC 1.5.1.5), encoded by 471875.6.peg.2086. Rhea 22815; KEGG R01220; MetaNetX MNXR101749.
- 5-Methyltetrahydrofolate + NADP+ <-> 2 H+ + 5,10-Methylenetetrahydrofolate + NADPH in the cytosol. methylenetetrahydrofolate reductase NADPH2 (EC 1.5.1.20), encoded by 471875.6.peg.998. MetaNetX MNXR3645.
- GTP + H2O -> Formamidopyrimidine nucleoside triphosphate in the cytosol. GTP 7, 8-8, 9-Dihydrolase (EC 3.5.4.16), encoded by 471875.6.peg.1247 or 471875.6.peg.2149. MetaNetX MNXR2834.
- Formamidopyrimidine nucleoside triphosphate + H2O -> 2,5-Diaminopyrimidine nucleoside triphosphate + Formate + H+ in the cytosol. Formamidopyrimidine Nucleoside Triphosphate 7, 8-8, 9-Dihydrolase (EC 3.5.4.16), encoded by 471875.6.peg.1247 or 471875.6.peg.2149. MetaNetX MNXR85297.
- 2,5-Diaminopyrimidine nucleoside triphosphate -> 2,5-Diamino-6-(5-triphosphoryl-3,4-trihydroxy-2-oxopentyl)- amino-4-oxopyrimidine in the cytosol. GTP 7, 8-8, 9-Dihydrolase (EC 3.5.4.16), encoded by 471875.6.peg.1247 or 471875.6.peg.2149. MetaNetX MNXR74388.
- 7,8-dihydroneopterin 3-triphosphate(4-) + H2O -> 2,5-Diamino-6-(5-triphosphoryl-3,4-trihydroxy-2-oxopentyl)- amino-4-oxopyrimidine in the cytosol. 2-Amino-4-Hydroxy-6- (Erythro-1, 2, 3-Trihydroxypropyl) Dihydropteridine Triphosphate 7, 8-8, 9-Dihydrolase (EC 3.5.4.16), encoded by 471875.6.peg.1247 or 471875.6.peg.2149. MetaNetX MNXR74304.

Subsystem: Folate metabolism